Tryptophan metabolism - Anaeromyxobacter dehalogenans 2CP-1
KEGG pathway acp00380
Organism: Anaeromyxobacter dehalogenans 2CP-1 (Prokaryotes > Bacteria > Myxococcota > Anaeromyxobacter)
The steps and any description are KEGG's general ones. This genome's genes are matched to them by orthology.
Class: Metabolism > Amino acid metabolism

Reactions
- L-Tryptophan => L-Formylkynurenine. L-Tryptophan + Oxygen <=> L-Formylkynurenine (R00678, EC 1.13.11.11). Catalysed by tryptophan 2,3-dioxygenase: A2cp1_3356.
- 3-Hydroxy-L-kynurenine => 3-Hydroxyanthranilate. 3-Hydroxy-L-kynurenine + H2O <=> 3-Hydroxyanthranilate + L-Alanine (R02668, EC 3.7.1.3). Catalysed by kynureninase: A2cp1_3355.
- (Indol-3-yl)acetamide => Indole-3-acetate. (Indol-3-yl)acetamide + H2O <=> Indole-3-acetate + Ammonia (R03096, EC 3.5.1.4). Catalysed by amidase: A2cp1_3114, A2cp1_3583.
- L-Formylkynurenine => Formylanthranilate. L-Formylkynurenine + H2O <=> Formylanthranilate + L-Alanine (R03936, EC 3.7.1.3). Catalysed by kynureninase: A2cp1_3355.
- L-Kynurenine => Anthranilate. L-Kynurenine + H2O <=> Anthranilate + L-Alanine (R00987, EC 3.7.1.3). Catalysed by kynureninase: A2cp1_3355.
- 2-Oxoadipate => Glutaryl-CoA. 2-Oxoadipate + CoA + NAD+ <=> Glutaryl-CoA + CO2 + NADH + H+ (R01933, EC 1.2.1.-). Catalysed by dihydrolipoyl dehydrogenase: A2cp1_2108; 2-oxoglutarate dehydrogenase E2 component (dihydrolipoamide succinyltransferase): A2cp1_0834.
- Crotonoyl-CoA => (S)-3-Hydroxybutanoyl-CoA. (S)-3-Hydroxybutanoyl-CoA <=> Crotonoyl-CoA + H2O (R03026, EC 4.2.1.17). Catalysed by 3-hydroxyacyl-CoA dehydrogenase / enoyl-CoA hydratase / 3-hydroxybutyryl-CoA epimerase: A2cp1_0437.
- (S)-3-Hydroxybutanoyl-CoA => Acetoacetyl-CoA. (S)-3-Hydroxybutanoyl-CoA + NAD+ <=> Acetoacetyl-CoA + NADH + H+ (R01975, EC 1.1.1.35). Catalysed by 3-hydroxyacyl-CoA dehydrogenase / enoyl-CoA hydratase / 3-hydroxybutyryl-CoA epimerase: A2cp1_0437.
- Acetoacetyl-CoA => Acetyl-CoA. 2 Acetyl-CoA <=> CoA + Acetoacetyl-CoA (R00238, EC 2.3.1.9). Catalysed by acetyl-CoA C-acetyltransferase: A2cp1_1594.
